Pathway: Biosynthesis of unsaturated fatty acids - Spodoptera litura (tobacco cutworm)
KEGG pathway sliu01040
Organism: Spodoptera litura (tobacco cutworm) (Eukaryotes > Animals > Insects > Lepidoptera)
The steps and any description are KEGG's general ones. This genome's genes are matched to them by orthology.
Class: Metabolism > Lipid metabolism

beta-Oxidation, peroxisome, VLCFA (module M00861, partly present)
Step 1: (6Z,9Z,12Z,15Z,18Z,21Z)-Tetracosahexaenoyl-CoA => (2E,6Z,9Z,12Z,15Z,18Z,21Z)-Tetracosaheptaenoyl-CoA. Reaction R07934. No gene is listed for this step.
Step 2: (2E,6Z,9Z,12Z,15Z,18Z,21Z)-Tetracosaheptaenoyl-CoA => (3R,6Z,9Z,12Z,15Z,18Z,21Z)-3-Hydroxytetracosahexaenoyl-CoA. (3R,6Z,9Z,12Z,15Z,18Z,21Z)-3-Hydroxytetracosahexaenoyl-CoA <=> (2E,6Z,9Z,12Z,15Z,18Z,21Z)-Tetracosaheptaenoyl-CoA + H2O (R07935, EC 4.2.1.119). Catalysed by (3R)-3-hydroxyacyl-CoA dehydrogenase / 3a,7a,12a-trihydroxy-5b-cholest-24-enoyl-CoA hydratase / enoyl-CoA hydratase 2: 111349601.
Step 3: (3R,6Z,9Z,12Z,15Z,18Z,21Z)-3-Hydroxytetracosahexaenoyl-CoA => (6Z,9Z,12Z,15Z,18Z,21Z)-3-Oxotetracosahexaenoyl-CoA. (3R,6Z,9Z,12Z,15Z,18Z,21Z)-3-Hydroxytetracosahexaenoyl-CoA + NAD+ <=> (6Z,9Z,12Z,15Z,18Z,21Z)-3-Oxotetracosahexaenoyl-CoA + NADH + H+ (R07936, EC 1.1.1.-). Catalysed by (3R)-3-hydroxyacyl-CoA dehydrogenase / 3a,7a,12a-trihydroxy-5b-cholest-24-enoyl-CoA hydratase / enoyl-CoA hydratase 2: 111349601.
Step 4: (6Z,9Z,12Z,15Z,18Z,21Z)-3-Oxotetracosahexaenoyl-CoA => (4Z,7Z,10Z,13Z,16Z,19Z)-Docosahexaenoyl-CoA. (4Z,7Z,10Z,13Z,16Z,19Z)-Docosahexaenoyl-CoA + Acetyl-CoA <=> CoA + (6Z,9Z,12Z,15Z,18Z,21Z)-3-Oxotetracosahexaenoyl-CoA (R07937, EC 2.3.1.176). Catalysed by sterol carrier protein 2: ScpX (111353722).
Step 5: New starting compound: (6Z,9Z,12Z,15Z,18Z)-Tetracosapentaenoyl-CoA => (2E,6Z,9Z,12Z,15Z,18Z)-Tetracosahexaenoyl-CoA. Reaction R07950. No gene is listed for this step.
Step 6: (2E,6Z,9Z,12Z,15Z,18Z)-Tetracosahexaenoyl-CoA => (3R,6Z,9Z,12Z,15Z,18Z)-3-Hydroxytetracosapentaenoyl-CoA. (3R,6Z,9Z,12Z,15Z,18Z)-3-Hydroxytetracosapentaenoyl-CoA <=> (2E,6Z,9Z,12Z,15Z,18Z)-Tetracosahexaenoyl-CoA + H2O (R07951, EC 4.2.1.119). Catalysed by (3R)-3-hydroxyacyl-CoA dehydrogenase / 3a,7a,12a-trihydroxy-5b-cholest-24-enoyl-CoA hydratase / enoyl-CoA hydratase 2: 111349601.
Step 7: (3R,6Z,9Z,12Z,15Z,18Z)-3-Hydroxytetracosapentaenoyl-CoA => (6Z,9Z,12Z,15Z,18Z)-3-Oxotetracosapentaenoyl-CoA. (3R,6Z,9Z,12Z,15Z,18Z)-3-Hydroxytetracosapentaenoyl-CoA + NAD+ <=> (6Z,9Z,12Z,15Z,18Z)-3-Oxotetracosapentaenoyl-CoA + NADH + H+ (R07952, EC 1.1.1.-). Catalysed by (3R)-3-hydroxyacyl-CoA dehydrogenase / 3a,7a,12a-trihydroxy-5b-cholest-24-enoyl-CoA hydratase / enoyl-CoA hydratase 2: 111349601.
Step 8: (6Z,9Z,12Z,15Z,18Z)-3-Oxotetracosapentaenoyl-CoA => (4Z,7Z,10Z,13Z,16Z)-Docosapentaenoyl-CoA. (4Z,7Z,10Z,13Z,16Z)-Docosapentaenoyl-CoA + Acetyl-CoA <=> CoA + (6Z,9Z,12Z,15Z,18Z)-3-Oxotetracosapentaenoyl-CoA (R07953, EC 2.3.1.176). Catalysed by sterol carrier protein 2: ScpX.

Further reactions
- Palmitoyl-CoA => 3-Oxostearoyl-CoA + CO2 + CoA. Malonyl-CoA + Palmitoyl-CoA <=> 3-Oxostearoyl-CoA + CoA + CO2 (R07758, EC 2.3.1.199). Catalysed by elongation of very long chain fatty acids protein 6: Baldspot (111349225).
- 3-Oxostearoyl-CoA + NADPH + H+ => NADP+ + 3-Hydroxyoctadecanoyl-CoA. 3-Oxostearoyl-CoA + NADPH + H+ <=> 3-Hydroxyoctadecanoyl-CoA + NADP+ (R07759, EC 1.1.1.330). Catalysed by 17beta-estradiol 17-dehydrogenase / very-long-chain 3-oxoacyl-CoA reductase: spidey (111360103).
- 3-Hydroxyoctadecanoyl-CoA => (2E)-Octadecenoyl-CoA. 3-Hydroxyoctadecanoyl-CoA <=> (2E)-Octadecenoyl-CoA + H2O (R07760, EC 4.2.1.134). Catalysed by very-long-chain (3R)-3-hydroxyacyl-CoA dehydratase: Hacd1 (111353814), Hacd2 (111355089).
- NADPH + H+ + (2E)-Octadecenoyl-CoA => Stearoyl-CoA. (2E)-Octadecenoyl-CoA + NADPH + H+ <=> Stearoyl-CoA + NADP+ (R07761, EC 1.3.1.93). Catalysed by very-long-chain enoyl-CoA reductase: Sc2 (111353415).
- Stearoyl-CoA => Oleoyl-CoA. Stearoyl-CoA + 2 Ferrocytochrome b5 + Oxygen + 2 H+ <=> Oleoyl-CoA + 2 Ferricytochrome b5 + 2 H2O (R02222, EC 1.14.19.1). Catalysed by stearoyl-CoA desaturase (Delta-9 desaturase): 111347913, DESAT4 (111348057), 111348167, 111348168, 111348278, 111348332, 111348555, 111355209, 111355891, 111355893, 111361907, 111361908, BmorPDSN (111361910).
- Palmitoyl-CoA => Palmitoleoyl-CoA. Palmitoyl-CoA + 2 Ferrocytochrome b5 + Oxygen + 2 H+ <=> Palmitoleoyl-CoA + 2 Ferricytochrome b5 + 2 H2O (R12173, EC 1.14.19.1). Catalysed by stearoyl-CoA desaturase (Delta-9 desaturase): 111347913, DESAT4, 111348167, 111348168, 111348278, 111348332, 111348555, 111355209, 111355891, 111355893, 111361907, 111361908, BmorPDSN.

Other genes on the map
- 111358538: elongation of very long chain fatty acids protein 4-like [K10249; EC 2.3.1.199]
- 111349276: elongation of very long chain fatty acids protein 7-like isoform X1 [K10250; EC 2.3.1.199]
- sit (111349309): elongation of very long chain fatty acids protein AAEL008004-like [K10250; EC 2.3.1.199]
- 111349324: elongation of very long chain fatty acids protein 7-like [K10250; EC 2.3.1.199]
- Elovl7 (111349489): elongation of very long chain fatty acids protein AAEL008004 [K10250; EC 2.3.1.199]
- 111349501: elongation of very long chain fatty acids protein AAEL008004-like [K10250; EC 2.3.1.199]
- 111349549: elongation of very long chain fatty acids protein AAEL008004-like isoform X1 [K10250; EC 2.3.1.199]
- 111349677: elongation of very long chain fatty acids protein AAEL008004-like [K10250; EC 2.3.1.199]
- 111351665: peroxisomal acyl-coenzyme
- Acox3 (111351856): peroxisomal acyl-coenzyme
- 111352981: probable peroxisomal acyl-coenzyme
- 111353087: probable peroxisomal acyl-coenzyme
- 111353088: probable peroxisomal acyl-coenzyme
- 111353207: probable peroxisomal acyl-coenzyme
- 111353241: probable peroxisomal acyl-coenzyme

Modules complete in this genome
- Fatty acid elongation in endoplasmic reticulum (M00415)
